Lysine metabolism in Chitiniphilus shinanonensis DSM 23277
Subsystem of EMBL GEMs Chitiniphilus shinanonensis DSM 23277, a genome-scale metabolic model of Chitiniphilus shinanonensis DSM 23277. It holds 6 reactions and 5 genes.
The model file names no subsystems; reactions are grouped by the subsystem or pathway that their identifiers have in BiGG, VMH, KEGG or MetaCyc, so a group may be only a fragment of its pathway.

1. Lysine oxygenase, EC 1.13.12.2
   L-Lysine + O2 → CO2 + H+ + H2O + 5-Aminopentanamide  (cytosol)

2. APENTAMAH, EC 3.5.1.30
   H2O + 5-Aminopentanamide → 5-Aminopentanoate + Ammonia  (cytosol)
   Genes: WP_018748844.1

3. 5-aminopentanoate:2-oxoglutarate aminotransferase, EC 2.6.1.48
   2-Oxoglutarate + 5-Aminopentanoate ⇌ L-Glutamate + 5-Oxopentanoate  (cytosol)

4. Glutarate-semialdehyde:NAD+ oxidoreductase, EC 1.2.1.20
   H2O + NAD+ + 5-Oxopentanoate → 2 H+ + NADH + Glutarate  (cytosol)
   Genes: WP_018748424.1 or WP_018748498.1

5. Glutaryl-CoA synthetase, EC 6.2.1.6
   ATP + CoA + Glutarate → ADP + Phosphate + Glutaryl-CoA  (cytosol)
   Genes: WP_018747788.1

6. Glutaryl-CoA dehydrogenase (citosol), EC 1.3.99.7
   FAD + H+ + Glutaryl-CoA → Crotonoyl-CoA + CO2 + FADH2  (cytosol)
   Genes: WP_018747585.1

Genes: WP_018748844.1, WP_018747788.1, WP_018747585.1, WP_018748424.1, WP_018748498.1